Pyrimidine metabolism in unclassified Clostridiales 5 (metagenomic species pangenome msp_0912)
Subsystem of Gut microbiome atlas model msp_0912, a genome-scale metabolic model of unclassified Clostridiales 5 (metagenomic species pangenome msp_0912). It holds 47 reactions.
The model file names no subsystems; reactions are grouped by the subsystem or pathway that their identifiers have in BiGG, VMH, KEGG or MetaCyc, so a group may be only a fragment of its pathway.

1. Cytidine-5'-monophosphate phosphoribo(deoxyribo)hydrolase, EC 3.2.2.10
   H2O + CMP <=> ribose-5-phosphate + Cytosine  (cytosol)

2. Uracil hydro-lyase (adding D-ribose 5-phosphate), EC 4.2.1.70
   Uracil + ribose-5-phosphate => H2O + Pseudouridine 5'-phosphate  (cytosol)

3. Cytidine:orthophosphate alpha-D-ribosyltransferase, EC 2.4.2.2
   Phosphate + H+ + Cytidine <=> Cytosine + Ribose 1-phosphate  (cytosol)

4. Uridine:orthophosphate ribosyltransferase, EC 2.4.2.2, 2.4.2.3
   Phosphate + H+ + Uridine <=> Uracil + Ribose 1-phosphate  (cytosol)

5. UMP:pyrophosphate phosphoribosyltransferase, EC 2.4.2.9
   Uracil + PRPP => PPi + UMP  (cytosol)

6. ATP:nucleoside-phosphate phosphotransferase, EC 2.7.4.4, 2.7.4.14, 2.7.4.22, 2.7.4.-
   ATP + UMP <=> ADP + UDP  (cytosol)

7. Uridine 5'-monophosphate phosphohydrolase, EC 3.1.3.5, 3.1.3.5
   H2O + UMP => Phosphate + H+ + Uridine  (cytosol)

8. ATP:uridine 5'-phosphotransferase, EC 2.7.1.48
   ATP + Uridine => ADP + UMP  (cytosol)

9. Orotidine-5'-phosphate carboxy-lyase, EC 4.1.1.23
   H+ + Orotidylic acid <=> CO2 + UMP  (cytosol)

10. UTP:uridine 5'-phosphotransferase, EC 2.7.1.48
   UTP + Uridine => UDP + UMP  (cytosol)

11. GTP:uridine 5'-phosphotransferase, EC 2.7.1.48
   GTP + Uridine => GDP + UMP  (cytosol)

12. ITP:uridine 5'-phosphotransferase, EC 2.7.1.48
   ITP + Uridine => IDP + UMP  (cytosol)

13. dGTP:uridine 5'-phosphotransferase, EC 2.7.1.48
   dGTP + Uridine => UMP + dGDP  (cytosol)

14. dUTP:uridine 5'-phosphotransferase, EC 2.7.1.48
   Uridine + dUTP => UMP + dUDP  (cytosol)

15. ATP:dTMP phosphotransferase, EC 2.7.4.4, 2.7.4.9
   ATP + dUMP <=> ADP + dUDP  (cytosol)

16. deoxyuridine:orthophosphate 2-deoxy-D-ribosyltransferase, EC 2.4.2.1, 2.4.2.4, 2.4.2.23, 2.4.2.2
   Phosphate + H+ + Deoxyuridine <=> Uracil + deoxyribose-1-phosphate  (cytosol)

17. Thymidine:orthophosphate deoxyribosyltransferase, EC 2.4.2.4
   Phosphate + H+ + Thymidine <=> Thymine + deoxyribose-1-phosphate  (cytosol)

18. Cytidine-5'-monophosphate phosphohydrolase, EC 3.1.3.5, 3.1.3.5
   H2O + CMP => Phosphate + H+ + Cytidine  (cytosol)

19. ATP:cytidine 5'-phosphotransferase, EC 2.7.1.48
   ATP + Cytidine => ADP + CMP  (cytosol)

20. UTP:cytidine 5'-phosphotransferase, EC 2.7.1.48
   UTP + Cytidine => UDP + CMP  (cytosol)

21. GTP:cytidine 5'-phosphotransferase, EC 2.7.1.48
   GTP + Cytidine => GDP + CMP  (cytosol)

22. ITP:cytidine 5'-phosphotransferase, EC 2.7.1.48
   ITP + Cytidine => CMP + IDP  (cytosol)

23. Cytidine aminohydrolase, EC 3.5.4.5
   H2O + H+ + Cytidine => NH3 + Uridine  (cytosol)

24. dGTP:cytidine 5'-phosphotransferase, EC 2.7.1.48
   dGTP + Cytidine => CMP + dGDP  (cytosol)

25. dUTP:cytidine 5'-phosphotransferase, EC 2.7.1.48
   dUTP + Cytidine => CMP + dUDP  (cytosol)

26. ATP:CMP phosphotransferase, EC 2.7.4.14
   ATP + CMP <=> ADP + CDP  (cytosol)

27. Carbon-dioxide:L-glutamine amido-ligase (ADP-forming,, EC 6.3.5.5
   H2O + 2 ATP + L-Glutamine + H2CO3 => 2 ADP + Phosphate + L-Glutamate + H+ + Carbamoylphosphate  (cytosol)

28. Carbamoyl-phosphate:L-aspartate carbamoyltransferase, EC 2.1.3.2
   L-Aspartate + Carbamoylphosphate => Phosphate + 2 H+ + N-Carbamoyl-L-aspartate  (cytosol)

29. (S)-Dihydroorotate amidohydrolase, EC 3.5.2.3
   H2O + S-Dihydroorotate <=> H+ + N-Carbamoyl-L-aspartate  (cytosol)

30. P1,P4-Bis(5'-nucleosyl)-tetraphosphate nucleotidohydrolase, EC 3.6.1.17
   H2O + UppppU => UTP + UMP  (cytosol)

31. UTP:ammonia ligase(ADP-forming), EC 6.3.4.2
   ATP + NH3 + UTP <=> ADP + Phosphate + CTP + 2 H+  (cytosol)

32. UTP:ammonia ligase(ADP-forming), EC 6.3.4.2
   H2O + ATP + L-Glutamine + UTP => ADP + Phosphate + L-Glutamate + CTP + 2 H+  (cytosol)

33. Ribonucleotide reductase: UTP, EC 1.17.4.2
   UTP + trdrd => H2O + dUTP + trdox  (cytosol)

34. dUTP nucleotidohydrolase, EC 3.6.1.19, 3.6.1.23
   H2O + dUTP => PPi + dUMP  (cytosol)

35. 5'-nucleotidase (dUMP), EC 3.1.3.5, 3.1.3.5
   H2O + dUMP => Phosphate + H+ + Deoxyuridine  (cytosol)

36. ATP:deoxyuridine 5'-phosphotransferase, EC 2.7.1.21
   ATP + Deoxyuridine => ADP + dUMP  (cytosol)

37. ATP:dTMP phosphotransferase, EC 2.7.4.12, 2.7.4.9
   ATP + dTMP <=> ADP + dTDP  (cytosol)

38. Deoxycytidine aminohydrolase, EC 3.5.4.14, 3.5.4.5
   H2O + H+ + Deoxycytidine => NH3 + Deoxyuridine  (cytosol)

39. ATP:pseudouridine 5'-phosphotransferase, EC 2.7.1.83
   ATP + Pseudouridine => ADP + Pseudouridine 5'-phosphate  (cytosol)

40. 2',3'-Cyclic UMP 3'-nucleotidohydrolase, EC 3.1.4.16
   H2O + 2',3'-Cyclic UMP => 3'-UMP  (cytosol)

41. Uridine 3'-monophosphate phosphohydrolase, EC 3.1.3.6
   H2O + 3'-UMP => Phosphate + H+ + Uridine  (cytosol)

42. 2',3'-Cyclic CMP 3'-nucleotidohydrolase, EC 3.1.4.16
   H2O + 2',3'-Cyclic CMP => 3'-CMP  (cytosol)

43. Cytidine 3'-phosphate phosphohydrolase, EC 3.1.3.6
   H2O + 3'-CMP => Phosphate + H+ + Cytidine  (cytosol)

44. TRDR, EC 1.6.4.5, 1.8.1.9
   NADP + trdrd => NADPH + H+ + trdox  (cytosol)

45. (S)-Dihydroorotate:(acceptor) oxidoreductase, EC 1.3.1.14, 1.3.99.11, 1.3.3.2
   NADH + H+ + Orotate => NAD + S-Dihydroorotate  (cytosol)

46. (S)-dihydroorotate:quinone oxidoreductase, EC 1.3.5.2
   S-Dihydroorotate + Chinone => Orotate + Quinol  (cytosol)

47. Orotidine-5'-phosphate:pyrophosphate phosphoribosyltransferase, EC 2.4.2.10
   PRPP + Orotate => PPi + Orotidylic acid  (cytosol)